L-valine biosynthesis in Sphaerosporella brunnea

Class: Amino-acid biosynthesis. Proteins placed by automatic annotation (unreviewed entries).

Sub-pathway: L-valine from pyruvate
Step 1 of 4: acetolactate synthase (EC 2.2.1.6). Genes: FN846DRAFT_1029597 (A0A5J5EJ25), FN846DRAFT_968372 (A0A5J5EJ48)
  2 pyruvate + H(+) = (2S)-2-acetolactate + CO2 [RHEA:25249]
Step 2 of 4: ketol-acid reductoisomerase (NADP(+)) (EC 1.1.1.86); ketol-acid reductoisomerase [NAD(P)(+)] (EC 1.1.1.383). Genes: FN846DRAFT_52115 (A0A5J5EUJ6)
  (2R)-2,3-dihydroxy-3-methylbutanoate + NADP(+) = (2S)-2-acetolactate + NADPH + H(+) [RHEA:22068]
  (2R,3R)-2,3-dihydroxy-3-methylpentanoate + NADP(+) = (S)-2-ethyl-2-hydroxy-3-oxobutanoate + NADPH + H(+) [RHEA:13493]
Step 3 of 4: dihydroxy-acid dehydratase (EC 4.2.1.9). Genes: FN846DRAFT_906679 (A0A5J5EXT2)
  (2R)-2,3-dihydroxy-3-methylbutanoate = 3-methyl-2-oxobutanoate + H2O [RHEA:24809]
  (2R,3R)-2,3-dihydroxy-3-methylpentanoate = (S)-3-methyl-2-oxopentanoate + H2O [RHEA:27694]

Not placed at a step:
Other members. Genes: FN846DRAFT_540835 (A0A5J5F2D1)
